# Lodderomyces elongisporus NRRL YB-4239 (Lodelo1)

Carbohydrate-active enzymes of this genome, by CAZy family (JGI protein ids).
Taxonomy ID: 379508
Lineage: cellular organisms; Eukaryota; Opisthokonta; Fungi; Dikarya; Ascomycota; saccharomyceta; Saccharomycotina; Pichiomycetes; Serinales; Debaryomycetaceae; Lodderomyces; Lodderomyces elongisporus
PMID: 19465905
Glycoside Hydrolases (GH) in 49 proteins; GlycosylTransferases (GT) in 75 proteins; Carbohydrate Esterases (CE) in 1 proteins; Auxiliary Activitys (AA) in 7 proteins; Carbohydrate-Binding Modules (CBM) in 7 proteins

GH2 (1): 106
GH3 (1): 56
GH5 (4): 1921; 4422; 1821; 3970
GH13 (1): 1679
GH13+GH133 (1): 4921
GH15 (1): 2403
GH16 (5): 4546; 3093; 2993; 3094; 4359
GH17 (4): 4233; 1933; 2685; 4702
GH18 (3): 4209; 1119; 5600
GH20 (1): 4002
GH31 (1): 4011
GH37 (1): 465
GH38 (1): 1404
GH47 (2): 1654; 1268
GH63 (1): 4837
GH65 (1): 810
GH72+CBM43 (2): 4899; 1782
GH76 (3): 3056; 1146; 1216
GH81 (1): 1897
GH92 (1): 3511
GH125 (1): 1510
GH130 (1): 3483
GH132 (4): 3758; 2977; 5012; 3759
GHnc (4): 4471; 2339; 2680; 3713
GT1 (3): 1685; 83; 2655
GT2 (7): 521; 298; 5701; 95; 300; 2529; 5330
GT3 (1): 490
GT4 (3): 5183; 3677; 5192
GT8 (3): 1730; 967; 3017
GT15 (6): 2561; 3768; 2562; 2280; 3778; 2019
GT20 (3): 3480; 2641; 1871
GT21 (1): 4670
GT22 (4): 4210; 1295; 568; 5530
GT24 (1): 2320
GT32 (3): 5049; 3053; 3077
GT33 (1): 4827
GT34 (3): 1945; 4639; 4640
GT35 (2): 1586; 1587
GT39 (4): 4936; 5510; 5676; 2183
GT48 (3): 1784; 1785; 1943
GT50 (1): 4530
GT57 (2): 3141; 3451
GT58 (1): 5196
GT59 (1): 3154
GT62 (4): 2853; 3133; 5251; 3265
GT66 (1): 928
GT71 (9): 536; 3725; 2103; 4460; 1493; 5498; 3831; 1141; 3581
GT76 (1): 1996
GT91 (7): 1126; 5154; 491; 1125; 2407; 1124; 5155
CE9 (1): 3993
AA1 (3): 4955; 4028; 4956
AA6 (4): 3631; 2750; 1056; 3632
CBM18+GH16 (1): 2553
CBM21 (2): 1711; 1527
CBM48 (1): 2907
CBM48+GH13 (1): 5291